IMP biosynthesis via salvage pathway in Clostridium sulfidigenes

Class: Purine metabolism. Proteins placed by automatic annotation (unreviewed entries).

Sub-pathway: IMP from hypoxanthine
Step 1 of 1: hypoxanthine phosphoribosyltransferase (EC 2.4.2.8). Genes: IO99_14450 (A0A084J935), IO99_04505 (A0A084JFD2)
  GMP + diphosphate = guanine + 5-phospho-alpha-D-ribose 1-diphosphate [RHEA:25424]
  IMP + diphosphate = hypoxanthine + 5-phospho-alpha-D-ribose 1-diphosphate [RHEA:17973]
